Organism: Ramlibacter tataouinensis TTB310. Proteins placed by automatic annotation (unreviewed entries).

Member: lipid IVA 3-deoxy-D-manno-octulosonic acid transferase (EC 2.4.99.12). Genes: Rta_10980 (F5Y0W5)
  lipid IVA (E. coli) + CMP-3-deoxy-beta-D-manno-octulosonate = alpha-Kdo-(2->6)-lipid IVA (E. coli) + CMP + H(+) [RHEA:28066]

Pathway: LPS core biosynthesis (bacterial outer membrane biogenesis) in Ramlibacter tataouinensis TTB310.
